Streptomycin biosynthesis - Pseudomonas siliginis
KEGG pathway psii00521
Organism: Pseudomonas siliginis (Prokaryotes > Bacteria > other Gammaproteobacteria > Pseudomonas)
The steps and any description are KEGG's general ones. This genome's genes are matched to them by orthology.
Only part of this genome's gene assignments is listed here.
Class: Metabolism > Biosynthesis of other secondary metabolites

[dTDP-L-Rha biosynthesis, Glc-1P => dTDP-L-Rha (module M00793, complete in this genome)]
Step 1: D-Glucose 1-phosphate => dTDP-glucose. dTTP + D-Glucose 1-phosphate <=> Diphosphate + dTDP-glucose (R02328, EC 2.7.7.24). Catalysed by glucose-1-phosphate thymidylyltransferase: rfbA (NF676_19305).
Step 2: dTDP-glucose => dTDP-4-oxo-6-deoxy-D-glucose. dTDP-glucose <=> dTDP-4-oxo-6-deoxy-D-glucose + H2O (R06513, EC 4.2.1.46). Catalysed by dTDP-glucose 4,6-dehydratase: rfbB (NF676_19315).
Step 3: dTDP-4-oxo-6-deoxy-D-glucose <=> dTDP-4-dehydro-beta-L-rhamnose (R06514, EC 5.1.3.13). Catalysed by dTDP-4-dehydrorhamnose 3,5-epimerase: rfbC (NF676_01865).
Step 4: dTDP-4-dehydro-beta-L-rhamnose => dTDP-L-rhamnose. Reaction R02777.

[Further reactions]
* D-Glucose 1-phosphate <=> D-Glucose 6-phosphate (R08639, EC 5.4.2.2). Catalysed by phosphoglucomutase: pgm (NF676_14540).
* 1D-myo-Inositol 3-phosphate => myo-Inositol. 1D-myo-Inositol 3-phosphate + H2O <=> myo-Inositol + Orthophosphate (R01187, EC 3.1.3.25). Catalysed by myo-inositol-1(or 4)-monophosphatase: suhB (NF676_22030).
* D-Glucose => D-Glucose 6-phosphate. ATP + D-Glucose <=> ADP + D-Glucose 6-phosphate (R00299, EC 2.7.1.2). Catalysed by glucokinase: NF676_20760.

[Modules complete in this genome]
* dTDP-L-Rha biosynthesis, Glc-1P => dTDP-L-Rha (M00793)
